# Folate transport and metabolism - Paenisporosarcina antarctica
KEGG pathway panc04981
Organism: Paenisporosarcina antarctica (Prokaryotes > Bacteria > Bacilli > Paenisporosarcina)
Projected from a reference pathway through KEGG orthologs, so not all of it need apply to this organism.
Class: Organismal Systems > Digestive system

Genes
E2636_07105: 5-formyltetrahydrofolate cyclo-ligase [K01934; EC 6.3.3.2]
E2636_08595: dihydrofolate reductase [K00287; EC 1.5.1.3]
E2636_13485: serine hydroxymethyltransferase [K00600; EC 2.1.2.1]
E2636_08600: thymidylate synthase [K00560; EC 2.1.1.45]
